One subsystem of EMBL GEMs Oceanobacillus iheyensis HTE831, a genome-scale metabolic model of Oceanobacillus iheyensis HTE831: 92 reactions and 86 genes.
The model file names no subsystems; reactions are grouped by the subsystem or pathway that their identifiers have in BiGG, VMH, KEGG or MetaCyc, so a group may be only a fragment of its pathway.

1. Acyl-carrier protein synthase, EC 2.7.8.7
   Apoprotein + Coenzyme A => Acyl carrier protein + H+ + Adenosine 3',5'-bisphosphate  (cytosol)
   Genes: WP_011065024.1

2. 4-amino-4-deoxychorismate synthase, EC 2.6.1.85
   Chorismate + L-Glutamine => 4-amino-4-deoxychorismate + L-Glutamate  (cytosol)
   Genes: WP_011065110.1

3. 4-aminobenzoate synthase, EC 4.1.3.38
   4-amino-4-deoxychorismate => 4-Aminobenzoate + H+ + Pyruvate  (cytosol)
   Genes: WP_011065110.1 or WP_011066401.1

4. Dihydropteroate synthase, EC 2.5.1.15
   4-Aminobenzoate + 6-hydroxymethyl-dihydropterin pyrophosphate => Dihydropteroate + Diphosphate  (cytosol)
   Genes: WP_011064487.1

5. Dihydrofolate synthase, EC 6.3.2.17
   ATP + Dihydropteroate + L-Glutamate => ADP + 7,8-Dihydrofolate + H+ + Phosphate  (cytosol)
   Genes: WP_011066453.1

6. Dihydrofolate reductase, EC 1.5.1.3
   7,8-Dihydrofolate + H+ + Nicotinamide adenine dinucleotide phosphate - reduced <=> Nicotinamide adenine dinucleotide phosphate + 5,6,7,8-Tetrahydrofolate  (cytosol)
   Genes: WP_011065135.1 or WP_011066139.1

7. Glutamyl-tRNA synthetase, EC 6.1.1.24
   ATP + L-Glutamate + TRNA (Glu) => AMP + L-Glutamyl-tRNA(Glu) + Diphosphate  (cytosol)
   Genes: WP_011064499.1

8. Glutamyl-tRNA reductase, EC 1.2.1.70
   L-Glutamyl-tRNA(Glu) + H+ + Nicotinamide adenine dinucleotide phosphate - reduced => L-Glutamate 1-semialdehyde + Nicotinamide adenine dinucleotide phosphate + TRNA (Glu)  (cytosol)
   Genes: WP_011066465.1

9. Glutamate-1-semialdehyde aminotransferase, EC 5.4.3.8
   L-Glutamate 1-semialdehyde <=> 5-Amino-4-oxopentanoate  (cytosol)
   Genes: WP_011065307.1 or WP_011066460.1

10. Porphobilinogen synthase, EC 4.2.1.24
   2 5-Amino-4-oxopentanoate => H+ + 2 H2O + Porphobilinogen  (cytosol)
   Genes: WP_011066461.1

11. Hydroxymethylbilane synthase, EC 4.3.1.8
   H2O + 4 Porphobilinogen => Hydroxymethylbilane + 4 Ammonium  (cytosol)
   Genes: WP_011066463.1

12. Uroporphyrinogen-III synthase, EC 4.2.1.75
   Hydroxymethylbilane => H2O + Uroporphyrinogen III  (cytosol)
   Genes: WP_011066059.1 or WP_011066462.1

13. Uroporphyrinogen methyltransferase, EC 2.1.1.107
   2 S-Adenosyl-L-methionine + Uroporphyrinogen III => 2 S-Adenosyl-L-homocysteine + Dihydrosirohydrochlorin + H+  (cytosol)
   Genes: WP_011066059.1

14. Sirohydrochlorin dehydrogenase (NAD), EC 1.3.1.76
   Dihydrosirohydrochlorin + Nicotinamide adenine dinucleotide => H+ + Nicotinamide adenine dinucleotide - reduced + Sirohydrochlorin  (cytosol)
   Genes: WP_011066058.1

15. Sirohydrochlorin ferrochelatase, EC 4.99.1.4
   Fe2+ + Sirohydrochlorin => 3 H+ + Siroheme  (cytosol)
   Genes: WP_011066058.1

16. Uroporphyrinogen decarboxylase (uroporphyrinogen III), EC 4.1.1.37
   4 H+ + Uroporphyrinogen III => 4 CO2 + Coproporphyrinogen III  (cytosol)
   Genes: WP_011065567.1

17. Coproporphyrinogen oxidase (O2 required), EC 1.3.3.3
   Coproporphyrinogen III + 2 H+ + O2 => 2 CO2 + 2 H2O + Protoporphyrinogen IX  (cytosol)
   Genes: WP_011066368.1

18. Protoporphyrinogen oxidase (aerobic), EC 1.3.3.4
   1.5 O2 + Protoporphyrinogen IX => 3 H2O + Protoporphyrin  (cytosol)
   Genes: WP_011065569.1 or WP_011067393.1

19. Ferrochelatase, EC 4.99.1.1
   Fe2+ + Protoporphyrin => 2 H+ + Protoheme  (cytosol)

20. S-adenosylmethione:2-demthylmenaquinole methyltransferase (menaquinone 8), EC 2.1.1.163
   2-Demethylmenaquinol 8 + S-Adenosyl-L-methionine => S-Adenosyl-L-homocysteine + H+ + Menaquinol 8  (cytosol)
   Genes: WP_011065897.1

21. Aspartate 1-decarboxylase, EC 4.1.1.15
   L-Aspartate + H+ => Beta-Alanine + CO2  (cytosol)
   Genes: WP_011066162.1

22. Pantothenate synthase, EC 6.3.2.1
   Beta-Alanine + ATP + (R)-Pantoate => AMP + H+ + (R)-Pantothenate + Diphosphate  (cytosol)
   Genes: WP_011067671.1

23. Pantothenate kinase, EC 2.7.1.33
   ATP + (R)-Pantothenate => D-4'-Phosphopantothenate + ADP + H+  (cytosol)
   Genes: WP_011064483.1 or WP_011067076.1

24. Biotin synthase, EC 2.8.1.6
   Dethiobiotin + 2 Sulfur <=> Biotin + Hydrogen sulfide  (cytosol)

25. 3,4-Dihydroxy-2-butanone-4-phosphate synthase, EC 4.1.99.12
   D-Ribulose 5-phosphate => 3,4-dihydroxy-2-butanone 4-phosphate + Formate + H+  (cytosol)
   Genes: WP_011064830.1 or WP_011067610.1

26. Riboflavin synthase, EC 2.5.1.78
   4-(1-D-Ribitylamino)-5-aminouracil + 3,4-dihydroxy-2-butanone 4-phosphate => 6,7-Dimethyl-8-(1-D-ribityl)lumazine + 2 H2O + Phosphate  (cytosol)
   Genes: WP_011067609.1 and WP_011067611.1

27. Riboflavin synthase, EC 2.5.1.9
   2 6,7-Dimethyl-8-(1-D-ribityl)lumazine => 4-(1-D-Ribitylamino)-5-aminouracil + Riboflavin  (cytosol)
   Genes: WP_011067609.1 or (WP_011067609.1 and WP_011067611.1)

28. Riboflavin kinase, EC 2.7.1.26
   ATP + Riboflavin => ADP + FMN + H+  (cytosol)
   Genes: WP_011066002.1 or WP_011067268.1

29. FMN adenylyltransferase, EC 2.7.7.2
   ATP + FMN + H+ => Flavin adenine dinucleotide oxidized + Diphosphate  (cytosol)
   Genes: WP_011066002.1 or WP_011067268.1

30. FMN reductase, EC 1.5.1.42
   FMN + H+ + Nicotinamide adenine dinucleotide - reduced => Reduced FMN + Nicotinamide adenine dinucleotide  (cytosol)
   Genes: WP_011067476.1 or WP_011067711.1

31. FMN reductase, EC 1.5.1.39
   FMN + H+ + Nicotinamide adenine dinucleotide phosphate - reduced => Reduced FMN + Nicotinamide adenine dinucleotide phosphate  (cytosol)
   Genes: WP_011067476.1

32. GDP diphosphokinase, EC 2.7.6.5
   ATP + GDP => AMP + H+ + Guanosine 3',5'-bis(diphosphate)  (cytosol)
   Genes: WP_011064939.1

33. Guanosine-3',5'-bis(diphosphate) 3'-diphosphatase, EC 3.1.7.2
   H2O + Guanosine 3',5'-bis(diphosphate) => GDP + Diphosphate  (cytosol)
   Genes: WP_011064939.1

34. Glutathione oxidoreductase, EC 1.8.1.7
   Oxidized glutathione + H+ + Nicotinamide adenine dinucleotide phosphate - reduced <=> 2 Reduced glutathione + Nicotinamide adenine dinucleotide phosphate  (cytosol)

35. GTP cyclohydrolase I, EC 3.5.4.16
   GTP + H2O => 2-Amino-4-hydroxy-6-(erythro-1,2,3-trihydroxypropyl)dihydropteridine triphosphate + Formate + H+  (cytosol)
   Genes: WP_011066089.1 or WP_011066604.1

36. Dihydroneopterin triphosphate pyrophosphatase, EC 3.6.1.67
   2-Amino-4-hydroxy-6-(erythro-1,2,3-trihydroxypropyl)dihydropteridine triphosphate + H2O => Dihydroneopterin monophosphate + H+ + Diphosphate  (cytosol)
   Genes: WP_011064678.1 or WP_011066212.1 or WP_011066712.1

37. Dihydroneopterin monophosphate dephosphorylase, EC 3.6.1.-
   Dihydroneopterin monophosphate + H2O => Dihydroneopterin + Phosphate  (cytosol)
   Genes: WP_011064678.1 or WP_011065781.1 or WP_011066212.1

38. Dihydroneopterin aldolase reversible, EC 4.1.2.25
   Dihydroneopterin <=> 6-hydroxymethyl dihydropterin + Glycolaldehyde  (cytosol)

39. 6-hydroxymethyl-dihydropterin pyrophosphokinase, EC 2.7.6.3
   6-hydroxymethyl dihydropterin + ATP => 6-hydroxymethyl-dihydropterin pyrophosphate + AMP + H+  (cytosol)
   Genes: WP_011064489.1

40. GTP cyclohydrolase II (25drapp), EC 3.5.4.25
   GTP + 3 H2O => 2,5-Diamino-6-(ribosylamino)-4-(3H)-pyrimidinone 5'-phosphate + Formate + 2 H+ + Diphosphate  (cytosol)
   Genes: WP_011064830.1 or WP_011067610.1

41. Diaminohydroxyphosphoribosylaminopryrimidine deaminase (25drapp), EC 3.5.4.26
   2,5-Diamino-6-(ribosylamino)-4-(3H)-pyrimidinone 5'-phosphate + H+ + H2O => 5-Amino-6-(5'-phosphoribosylamino)uracil + Ammonium  (cytosol)
   Genes: WP_011064829.1

42. 5-amino-6-(5-phosphoribosylamino)uracil reductase, EC 1.1.1.193
   5-Amino-6-(5'-phosphoribosylamino)uracil + H+ + Nicotinamide adenine dinucleotide phosphate - reduced => 5-Amino-6-(5'-phosphoribitylamino)uracil + Nicotinamide adenine dinucleotide phosphate  (cytosol)
   Genes: WP_011064829.1

43. Pyrimidine phosphatase, EC 3.1.3.-
   5-Amino-6-(5'-phosphoribitylamino)uracil + H2O => 4-(1-D-Ribitylamino)-5-aminouracil + Phosphate  (cytosol)

44. GTP diphosphokinase, EC 2.7.6.5
   ATP + GTP => AMP + Guanosine 3'-diphosphate 5'-triphosphate + H+  (cytosol)
   Genes: WP_011064939.1 or WP_011065619.1 or WP_011066419.1

45. Guanosine 3'-diphosphate 5'-triphosphate 3'-diphosphatase, EC 3.1.7.2
   Guanosine 3'-diphosphate 5'-triphosphate + H2O => GTP + Diphosphate  (cytosol)
   Genes: WP_011064939.1

46. Hydroxyethylthiazole kinase, EC 2.7.1.50
   4-Methyl-5-(2-hydroxyethyl)-thiazole + ATP => 4-Methyl-5-(2-phosphoethyl)-thiazole + ADP + H+  (cytosol)
   Genes: WP_011064879.1 or WP_011065049.1

47. Thiamine-phosphate diphosphorylase, EC 2.5.1.3
   2-Methyl-4-amino-5-hydroxymethylpyrimidine diphosphate + 4-Methyl-5-(2-phosphoethyl)-thiazole + H+ => Diphosphate + Thiamin monophosphate  (cytosol)
   Genes: WP_011064878.1 or WP_011064880.1

48. Thiamine-phosphate kinase, EC 2.7.4.16
   ATP + Thiamin monophosphate => ADP + Thiamine diphosphate  (cytosol)
   Genes: WP_011065050.1 or WP_011066592.1

49. Thiamin pyrophosphatase, EC 3.6.1.15
   H2O + Thiamine diphosphate => H+ + Phosphate + Thiamin monophosphate  (cytosol)
   Genes: WP_011064704.1

50. Hydroxymethylpyrimidine kinase (ATP), EC 2.7.1.49
   4-Amino-5-hydroxymethyl-2-methylpyrimidine + ATP => 4-Amino-2-methyl-5-phosphomethylpyrimidine + ADP + H+  (cytosol)
   Genes: WP_011064880.1 or WP_011065442.1

51. Phosphomethylpyrimidine kinase, EC 2.7.4.7
   4-Amino-2-methyl-5-phosphomethylpyrimidine + ATP => 2-Methyl-4-amino-5-hydroxymethylpyrimidine diphosphate + ADP  (cytosol)
   Genes: WP_011064880.1 or WP_011065442.1

52. 2-Methyl-4-amino-5-hydroxymethylpyrimidine diphosphatase
   2-Methyl-4-amino-5-hydroxymethylpyrimidine diphosphate + H2O => 4-Amino-2-methyl-5-phosphomethylpyrimidine + H+ + Phosphate  (cytosol)
   Genes: WP_011064704.1 or WP_011066929.1

53. Isochorismate synthase, EC 5.4.4.2
   Chorismate <=> Isochorismate  (cytosol)
   Genes: WP_011065357.1 or WP_011066719.1

54. Isochorismatase, EC 3.3.2.1
   H2O + Isochorismate => 2,3-Dihydro-2,3-dihydroxybenzoate + Pyruvate  (cytosol)
   Genes: WP_011064427.1 or WP_011065359.1

55. 2,3-dihydro-2,3-dihydroxybenzoate dehydrogenase, EC 1.3.1.28
   2,3-Dihydro-2,3-dihydroxybenzoate + Nicotinamide adenine dinucleotide <=> 2,3-Dihydroxybenzoate + H+ + Nicotinamide adenine dinucleotide - reduced  (cytosol)
   Genes: WP_011065356.1 or WP_011065513.1

56. 2,3-dihydroxybenzoate adenylate synthase, EC 2.7.7.58
   2,3-Dihydroxybenzoate + ATP + H+ => (2,3-Dihydroxybenzoyl)adenylate + Diphosphate  (cytosol)
   Genes: WP_011065358.1

57. Enterochelin synthase
   3 (2,3-Dihydroxybenzoyl)adenylate + 3 L-seryl-AMP => 6 AMP + Enterochelin + 9 H+  (cytosol)

58. Enterochelin synthase
   3 (2,3-Dihydroxybenzoyl)adenylate + 3 L-seryl-AMP => 6 AMP + Enterochelin + 6 H+  (cytosol)

59. Isopentenyl-diphosphate D-isomerase, EC 5.3.3.2
   Isopentenyl diphosphate <=> Dimethylallyl diphosphate  (cytosol)
   Genes: WP_011064940.1

60. Dimethylallyltranstransferase, EC 2.5.1.1
   Dimethylallyl diphosphate + Isopentenyl diphosphate => Geranyl diphosphate + Diphosphate  (cytosol)
   Genes: WP_011066274.1

61. Geranyltranstransferase, EC 2.5.1.10
   Geranyl diphosphate + Isopentenyl diphosphate => Farnesyl diphosphate + Diphosphate  (cytosol)
   Genes: WP_011066274.1 or WP_011066853.1

62. Octaprenyl pyrophosphate synthase, EC 2.5.1.90
   Farnesyl diphosphate + 5 Isopentenyl diphosphate => All-trans-Octaprenyl diphosphate + 5 Diphosphate  (cytosol)

63. 1,4-dihydroxy-2-naphthoate octaprenyltransferase
   1,4-Dihydroxy-2-naphthoate + All-trans-Octaprenyl diphosphate => 2-Demethylmenaquinone 8 + CO2 + H+ + Diphosphate  (cytosol)

64. S-adenosylmethione:2-demethylmenaquinone methyltransferase
   2-Demethylmenaquinone 8 + S-Adenosyl-L-methionine => S-Adenosyl-L-homocysteine + H+ + Menaquinone 8  (cytosol)
   Genes: WP_011065897.1

65. 3-methyl-2-oxobutanoate hydroxymethyltransferase, EC 2.1.2.11
   3-Methyl-2-oxobutanoate + H2O + 5,10-Methylenetetrahydrofolate => 2-Dehydropantoate + 5,6,7,8-Tetrahydrofolate  (cytosol)
   Genes: WP_011067670.1

66. 2-dehydropantoate 2-reductase, EC 1.1.1.169
   2-Dehydropantoate + H+ + Nicotinamide adenine dinucleotide phosphate - reduced => Nicotinamide adenine dinucleotide phosphate + (R)-Pantoate  (cytosol)
   Genes: WP_011067014.1 or WP_011067669.1

67. NAD diphosphatase, EC 3.6.1.9
   H2O + Nicotinamide adenine dinucleotide => AMP + 2 H+ + NMN  (cytosol)
   Genes: WP_011065168.1

68. Nicotinamide-nucleotide adenylyltransferase, EC 2.7.7.18
   ATP + H+ + NMN => Nicotinamide adenine dinucleotide + Diphosphate  (cytosol)
   Genes: WP_011066382.1

69. NAD kinase, EC 2.7.1.23
   ATP + Nicotinamide adenine dinucleotide => ADP + H+ + Nicotinamide adenine dinucleotide phosphate  (cytosol)
   Genes: WP_011065620.1

70. NAD synthase (nh3), EC 6.3.1.5
   ATP + Deamino-NAD+ + Ammonium => AMP + H+ + Nicotinamide adenine dinucleotide + Diphosphate  (cytosol)
   Genes: WP_011064792.1

71. Nicotinamidase, EC 3.5.1.19
   H2O + Nicotinamide => Nicotinate + Ammonium  (cytosol)
   Genes: WP_011064968.1

72. Octanoate non-lipoylated apo domain ligase
   ATP + H+ + Octanoate (n-C8:0) => AMP + Octanoate (protein bound) + Diphosphate  (cytosol)
   Genes: WP_011065573.1

73. Lipoate synthase
   [4Fe-4S] iron-sulfur cluster + 2 S-Adenosyl-L-methionine + H+ + Nicotinamide adenine dinucleotide + Octanoate (protein bound) => [2Fe-2S] iron-sulfur cluster + 2 5'-Deoxyadenosine + 2 Fe2+ + Lipoate (protein bound) + 2 L-Methionine + Nicotinamide adenine dinucleotide - reduced  (cytosol)
   Genes: WP_011065688.1

74. Biotin synthase
   [2Fe-2S] iron-sulfur cluster + S-Adenosyl-L-methionine + Dethiobiotin => [2Fe-1S] desulfurated iron-sulfur cluster + Biotin + 5'-Deoxyadenosine + H+ + L-Methionine  (cytosol)

75. ISC [2Fe-2S] regeneration
   [2Fe-1S] desulfurated iron-sulfur cluster + IscS with bound sulfur + IscU scaffold protein => 4 H+ + IscS sulfur acceptor protein + IscU with bound [2Fe-2S] cluster  (cytosol)
   Genes: WP_011066411.1 and WP_011066769.1

76. ISC Cysteine desulfuration
   L-Cysteine + IscS sulfur acceptor protein => L-Alanine + IscS with bound sulfur  (cytosol)
   Genes: WP_011066411.1

77. ISC [2Fe-2S] Synthesis II
   Flavin adenine dinucleotide reduced + 2 Fe2+ + 2 IscS with bound sulfur + IscU with bound [2Fe-2S] cluster => Flavin adenine dinucleotide oxidized + 6 H+ + 2 IscS sulfur acceptor protein + IscU with two bound [2Fe-2S] clusters  (cytosol)

78. ISC [4Fe-4S] Reduction
   Flavin adenine dinucleotide reduced + 2 H+ + IscU with two bound [2Fe-2S] clusters => Flavin adenine dinucleotide oxidized + IscU with bound [4Fe-4S] cluster  (cytosol)
   Genes: WP_011066769.1

79. ISC [4Fe-4S] Transfer
   4 H+ + IscU with bound [4Fe-4S] cluster => [4Fe-4S] iron-sulfur cluster + IscU scaffold protein  (cytosol)

80. ISC [2Fe-2S] Transfer
   4 H+ + IscU with bound [2Fe-2S] cluster => [2Fe-2S] iron-sulfur cluster + IscU scaffold protein  (cytosol)

81. 5'-deoxyadenosine nuclosidase
   5'-Deoxyadenosine + H2O => 5'-deoxyribose + Adenine  (cytosol)
   Genes: WP_011066396.1

82. Phosphopantothenoylcysteine decarboxylase, EC 4.1.1.36
   N-((R)-4-Phosphopantothenoyl)-L-cysteine + H+ => CO2 + Pantetheine 4'-phosphate  (cytosol)
   Genes: WP_011065905.1

83. Pantetheine-phosphate adenylyltransferase, EC 2.7.7.3
   ATP + H+ + Pantetheine 4'-phosphate => Dephospho-CoA + Diphosphate  (cytosol)
   Genes: WP_011065852.1

84. Dephospho-CoA kinase, EC 2.7.1.24
   ATP + Dephospho-CoA => ADP + Coenzyme A + H+  (cytosol)
   Genes: WP_011066555.1

85. (L-seryl)adenylate synthase
   ATP + H+ + L-Serine <=> Diphosphate + L-seryl-AMP  (cytosol)
   Genes: WP_011065360.1

86. O-succinylbenzoate-CoA synthase, EC 4.2.1.113
   2-Succinyl-6-hydroxy-2,4-cyclohexadiene-1-carboxylate => H2O + O-Succinylbenzoate  (cytosol)
   Genes: WP_011067107.1

87. O-succinylbenzoate-CoA ligase, EC 6.2.1.26
   ATP + Coenzyme A + O-Succinylbenzoate => AMP + Diphosphate + O-Succinylbenzoyl-CoA  (cytosol)
   Genes: WP_011066715.1

88. Naphthoate synthase, EC 4.1.3.36
   O-Succinylbenzoyl-CoA => Coenzyme A + 1,4-Dihydroxy-2-naphthoate  (cytosol)
   Genes: WP_011066716.1

89. Hypothetical enyme, EC 3.1.3.74
   H2O + Pyridoxamine 5'-phosphate => Phosphate + Pyridoxamine  (cytosol)
   Genes: WP_011066751.1 or WP_011067115.1

90. Pyridoxamine kinase, EC 2.7.1.35
   ATP + Pyridoxamine => ADP + H+ + Pyridoxamine 5'-phosphate  (cytosol)

91. Pyridoxine 5-phosphate phosphatase, EC 3.1.3.74
   H2O + Pyridoxine 5'-phosphate => Phosphate + Pyridoxine  (cytosol)
   Genes: WP_011066751.1 or WP_011066929.1 or WP_011067115.1 or WP_011067141.1

92. Pyridoxine kinase, EC 2.7.1.35
   ATP + Pyridoxine => ADP + H+ + Pyridoxine 5'-phosphate  (cytosol)

Subsystem: Cofactor and Prosthetic Group Biosynthesis